A KEGG organism pathway
Organism: Roseateles sp. DAIF2 (Prokaryotes > Bacteria > Betaproteobacteria > Roseateles)
Derived from the reference map by orthology, which does not show that the pathway is active here.

## Reaction sequence 1
1) Pyruvate + Thiamin diphosphate => 2-(alpha-Hydroxyethyl)thiamine diphosphate. Pyruvate + Thiamin diphosphate <=> 2-(alpha-Hydroxyethyl)thiamine diphosphate + CO2 (R00014, EC 1.2.4.1). Catalysed by pyruvate dehydrogenase E1 component: aceE (G8A07_07825).
2) 2-(alpha-Hydroxyethyl)thiamine diphosphate + Enzyme N6-(lipoyl)lysine <=> [Dihydrolipoyllysine-residue acetyltransferase] S-acetyldihydrolipoyllysine + Thiamin diphosphate (R03270, EC 1.2.4.1). Catalysed by pyruvate dehydrogenase E1 component: aceE.
3) [Dihydrolipoyllysine-residue acetyltransferase] S-acetyldihydrolipoyllysine <=> Acetyl-CoA + Enzyme N6-(dihydrolipoyl)lysine. Acetyl-CoA + Enzyme N6-(dihydrolipoyl)lysine <=> CoA + [Dihydrolipoyllysine-residue acetyltransferase] S-acetyldihydrolipoyllysine (R02569, EC 2.3.1.12). Catalysed by pyruvate dehydrogenase E2 component (dihydrolipoyllysine-residue acetyltransferase): aceF (G8A07_07830).
- Alternative to steps 1-3: Pyruvate => Acetyl-CoA. Pyruvate + CoA + NAD+ <=> Acetyl-CoA + CO2 + NADH + H+ (R00209, EC 1.2.1.104). Catalysed by pyruvate dehydrogenase E1 component: aceE; dihydrolipoyl dehydrogenase: G8A07_03160, lpdA (G8A07_07835), lpdA (G8A07_19695); pyruvate dehydrogenase E2 component (dihydrolipoyllysine-residue acetyltransferase): aceF. Alternatively: 2 Reduced ferredoxin + Acetyl-CoA + CO2 + 2 H+ <=> 2 Oxidized ferredoxin + Pyruvate + CoA (R01196, EC 1.2.7.11). Catalysed by 2-oxoglutarate/2-oxoacid ferredoxin oxidoreductase subunit alpha: G8A07_00230; 2-oxoglutarate/2-oxoacid ferredoxin oxidoreductase subunit beta: G8A07_00225.
4) Enzyme N6-(dihydrolipoyl)lysine <=> Enzyme N6-(lipoyl)lysine. Enzyme N6-(dihydrolipoyl)lysine + NAD+ <=> Enzyme N6-(lipoyl)lysine + NADH + H+ (R07618, EC 1.8.1.4). Catalysed by dihydrolipoyl dehydrogenase: G8A07_03160, lpdA.

## Reaction sequence 2
1) Phosphoenolpyruvate + CO2 => Oxaloacetate. Orthophosphate + Oxaloacetate <=> H2O + Phosphoenolpyruvate + CO2 (R00345, EC 4.1.1.31). Catalysed by phosphoenolpyruvate carboxylase: ppc (G8A07_18520).
2) Oxaloacetate <=> (S)-Malate. (S)-Malate + NAD+ <=> Oxaloacetate + NADH + H+ (R00342, EC 1.1.1.37). Catalysed by malate dehydrogenase: G8A07_12880.

## Further reactions
- (S)-Malate <=> Pyruvate + CO2. (S)-Malate + NADP+ <=> Pyruvate + CO2 + NADPH + H+ (R00216, EC 1.1.1.40). Catalysed by malate dehydrogenase (oxaloacetate-decarboxylating)(NADP+): G8A07_04675, G8A07_27140.
- Pyruvate <=> Phosphoenolpyruvate. ATP + Pyruvate + H2O <=> AMP + Phosphoenolpyruvate + Orthophosphate (R00199, EC 2.7.9.2). Catalysed by pyruvate, water dikinase: ppsA (G8A07_19435).
- Phosphoenolpyruvate => Pyruvate. ATP + Pyruvate <=> ADP + Phosphoenolpyruvate (R00200, EC 2.7.1.40). Catalysed by pyruvate kinase: pyk (G8A07_04680).
- Acetate <=> Acetyl adenylate. ATP + Acetate <=> Diphosphate + Acetyl adenylate (R00316, EC 6.2.1.1). Catalysed by acetyl-CoA synthetase: G8A07_08415, acs (G8A07_10835).
- Acetyl adenylate <=> Acetyl-CoA. Acetyl adenylate + CoA <=> AMP + Acetyl-CoA (R00236, EC 6.2.1.1). Catalysed by acetyl-CoA synthetase: G8A07_08415, acs.
- Acetyl-CoA => Acetoacetyl-CoA. 2 Acetyl-CoA <=> CoA + Acetoacetyl-CoA (R00238, EC 2.3.1.9). Catalysed by acetyl-CoA C-acetyltransferase: G8A07_05375, G8A07_05675, G8A07_07935, G8A07_20100.
- Acetyl-CoA => (S)-Malate. (S)-Malate + CoA <=> Acetyl-CoA + H2O + Glyoxylate (R00472, EC 2.3.3.9). Catalysed by malate synthase: G8A07_25830.
- Acetate <=> Acetyl-CoA. Succinyl-CoA + Acetate <=> Acetyl-CoA + Succinate (R10343, EC 2.8.3.18). Catalysed by succinyl-CoA:acetate CoA-transferase: G8A07_09945.
- Acetyl-CoA => Malonyl-CoA. ATP + Acetyl-CoA + HCO3- <=> ADP + Orthophosphate + Malonyl-CoA (R00742, EC 6.4.1.2). Catalysed by acetyl-CoA carboxylase, biotin carboxylase subunit: accC (G8A07_06400); acetyl-CoA carboxylase carboxyl transferase subunit alpha: G8A07_10535; acetyl-CoA carboxylase carboxyl transferase subunit beta: G8A07_13215; acetyl-CoA carboxylase biotin carboxyl carrier protein: G8A07_06405; acetyl-CoA/propionyl-CoA/long-chain acyl-CoA carboxylase, biotin carboxylase, biotin carboxyl carrier protein: G8A07_13790.
- Acetyl-CoA => alpha-Isopropylmalate. alpha-Isopropylmalate + CoA <=> Acetyl-CoA + 3-Methyl-2-oxobutanoic acid + H2O (R01213, EC 2.3.3.13). Catalysed by 2-isopropylmalate synthase: G8A07_09025, G8A07_19865, leuA (G8A07_19870).
- (R)-Lactate => Pyruvate. (R)-Lactate + 2 Ferricytochrome c <=> Pyruvate + 2 Ferrocytochrome c + 2 H+ (R00197, EC 1.1.2.4). Catalysed by D-lactate dehydrogenase (cytochrome): G8A07_00505.
- (R)-Lactate <=> Pyruvate. (R)-Lactate + NAD+ <=> Pyruvate + NADH + H+ (R00704, EC 1.1.1.28). Catalysed by D-lactate dehydrogenase: G8A07_18615.
- Phosphoenolpyruvate => Pyruvate. Nucleoside triphosphate + Pyruvate <=> NDP + Phosphoenolpyruvate (R02320, EC 2.7.1.40). Catalysed by pyruvate kinase: pyk.
- Oxaloacetate <=> Phosphoenolpyruvate. GTP + Oxaloacetate <=> GDP + Phosphoenolpyruvate + CO2 (R00431, EC 4.1.1.32). Catalysed by phosphoenolpyruvate carboxykinase (GTP): G8A07_01460.
- Oxaloacetate <=> Phosphoenolpyruvate. ITP + Oxaloacetate <=> IDP + Phosphoenolpyruvate + CO2 (R00726, EC 4.1.1.32). Catalysed by phosphoenolpyruvate carboxykinase (GTP): G8A07_01460.
- (S)-Malate <=> Fumarate. (S)-Malate <=> Fumarate + H2O (R01082, EC 4.2.1.2). Catalysed by fumarate hydratase, class I: G8A07_10820; fumarate hydratase, class II: G8A07_05430.
- (S)-Lactate => Pyruvate. (S)-Lactate + 2 Ferricytochrome c <=> Pyruvate + 2 Ferrocytochrome c + 2 H+ (R00196, EC 1.1.2.3). Catalysed by L-lactate dehydrogenase (cytochrome): G8A07_18630.
- Acetaldehyde <=> Acetate. Acetaldehyde + NAD+ + H2O <=> Acetate + NADH + H+ (R00710, EC 1.2.1.3). Catalysed by aldehyde dehydrogenase (NAD+): G8A07_04280.
- Ethanol <=> Acetaldehyde. Ethanol + NAD+ <=> Acetaldehyde + NADH + H+ (R00754, EC 1.1.1.1). Catalysed by S-(hydroxymethyl)glutathione dehydrogenase / alcohol dehydrogenase: G8A07_02930; alcohol dehydrogenase, propanol-preferring: G8A07_14975.
- (R)-S-Lactoylglutathione => (R)-Lactate. (R)-S-Lactoylglutathione + H2O <=> Glutathione + (R)-Lactate (R01736, EC 3.1.2.6). Catalysed by hydroxyacylglutathione hydrolase: gloB (G8A07_19165), G8A07_26485.
- (R)-Lactaldehyde <=> Methylglyoxal. (R)-Lactaldehyde + NAD+ <=> Methylglyoxal + NADH + H+ (R02527, EC 1.1.1.79). Catalysed by glyoxylate/hydroxypyruvate reductase: G8A07_27060.
- (R)-S-Lactoylglutathione <=> Methylglyoxal. (R)-S-Lactoylglutathione <=> Glutathione + Methylglyoxal (R02530, EC 4.4.1.5). Catalysed by lactoylglutathione lyase: G8A07_13150, G8A07_25235.

## Other genes on the map
- G8A07_07760: D-glycerate dehydrogenase [K00090; EC 1.1.1.79, 1.1.1.81, 1.1.1.215]

This pathway is Pyruvate metabolism - Roseateles sp. DAIF2.
KEGG pathway kia00620
Class: Metabolism > Carbohydrate metabolism

## Modules complete in this genome
- CAM (Crassulacean acid metabolism), dark (M00168)
- Pyruvate oxidation, pyruvate => acetyl-CoA (M00307)
